Glycolate biosynthesis in Sedimenticola thiotaurini

Class: Organic acid metabolism. Proteins placed by automatic annotation (unreviewed entries).

Sub-pathway: glycolate from 2-phosphoglycolate
Step 1 of 1: phosphoglycolate phosphatase (EC 3.1.3.18). Genes: AAY24_13680 (A0A0F7K2T3)
  2-phosphoglycolate + H2O = glycolate + phosphate [RHEA:14369]
